7,8-dihydroneopterin triphosphate biosynthesis in Secundilactobacillus silagincola

Class: Cofactor biosynthesis. Proteins placed by automatic annotation (unreviewed entries).

Sub-pathway: 7,8-dihydroneopterin triphosphate from GTP
Step 1 of 1: GTP cyclohydrolase I (EC 3.5.4.16). Genes: folE (IWT5_01392, A0A1Z5J2W0)
  GTP + H2O = 7,8-dihydroneopterin 3'-triphosphate + formate + H(+) [RHEA:17473]
